AGORA2 Pseudomonas nitroreducens HBP1: Pyrimidine synthesis
Organism: Pseudomonas nitroreducens HBP1
10 reactions and 21 genes.
Reactions are grouped by the subsystem they have in other AGORA2 strains.

reaction | equation | compartment | EC | gene rule | PMID
CBPS: Carbamoyl-Phosphate Synthase (Glutamine-Hydrolysing) | 2 ATP + L-glutamine + H2O + Bicarbonate -> 2 ADP + Carbamoyl phosphate + L-glutamate + 2 H+ + phosphate | cytoplasm | 6.3.5.5 | g.214879.CDS.275 or g.214879.CDS.5017 | -
ASPCT: aspartate carbamoyltransferase | L-aspartate + Carbamoyl phosphate -> N-Carbamoyl-L-aspartate + H+ + phosphate | cytoplasm | 2.1.3.2 | g.214879.CDS.5463 or g.214879.CDS.5554 | -
DHORTS: Dihydroorotase | (S)-dihydroorotate + H2O <-> N-Carbamoyl-L-aspartate + H+ | cytoplasm | 3.5.2.3 | g.214879.CDS.4437 or g.214879.CDS.5814 or g.214879.CDS.4225 or g.214879.CDS.2757 | -
CTPS2: CTP Synthase (Glutamine) | ATP + L-glutamine + H2O + UTP -> ADP + CTP + L-glutamate + 2 H+ + phosphate | cytoplasm | 6.3.4.2 | g.214879.CDS.275 or g.214879.CDS.5017 or g.214879.CDS.4040 | -
DHORD2: dihydoorotic acid dehydrogenase (quinone8) | (S)-dihydroorotate + Ubiquinone-8 -> Orotate + Ubiquinol-8 | cytoplasm | 1.3.5.2 | g.214879.CDS.3875 | -
OROTPT: Orotidine-5-phosphate pyrophosphate phosphoribosyltransferase | Orotate + 5-Phospho-alpha-D-ribose 1-diphosphate -> Orotidine 5-phosphate + Diphosphate | cytoplasm | 2.4.2.10 | g.214879.CDS.387 or g.214879.CDS.6278 | -
OMPDC: Orotidine-5-Phosphate Decarboxylase | H+ + Orotidine 5-phosphate -> CO2 + UMP | cytoplasm | 4.1.1.23 | g.214879.CDS.3819 | -
DHORD5: dihydroorotic acid (menaquinone-8) | (S)-dihydroorotate + Menaquinone 8 -> Menaquinol 8 + Orotate | cytoplasm | 1.3.5.2 | g.214879.CDS.3875 | -
TMDK2: thymidine kinase GTPThymidine | GTP + Thymidine -> dTMP + GDP + H+ | cytoplasm | 2.7.1.21 | - | -
YUMPS: yUMP synthetase | alpha-D-Ribose 5-phosphate + uracil <-> H2O + Pseudouridine 5-phosphate | cytoplasm | 4.2.1.70 | ((g.214879.CDS.5559 or g.214879.CDS.6186) and g.214879.CDS.4157) or (g.214879.CDS.2875 and g.214879.CDS.7346 and g.214879.CDS.5731 and unknown gene and g.214879.CDS.1543 and g.214879.CDS.1219) | -

Genes: g.214879.CDS.5463, g.214879.CDS.5554, g.214879.CDS.275, g.214879.CDS.5017, g.214879.CDS.4040, g.214879.CDS.3875, g.214879.CDS.4437, g.214879.CDS.5814, g.214879.CDS.4225, g.214879.CDS.2757, g.214879.CDS.3819, g.214879.CDS.387, g.214879.CDS.6278, g.214879.CDS.5559, g.214879.CDS.6186, g.214879.CDS.4157, g.214879.CDS.2875, g.214879.CDS.7346, g.214879.CDS.5731, g.214879.CDS.1543, g.214879.CDS.1219